Glycogen biosynthesis in Gelidibacter salicanalis

Class: Glycan biosynthesis. Proteins placed by automatic annotation (unreviewed entries).

Member: starch synthase (EC 2.4.1.21). Genes: glgA (ES711_07870, A0A5C7APE5)
  [(1->4)-alpha-D-glucosyl](n) + ADP-alpha-D-glucose = [(1->4)-alpha-D-glucosyl](n+1) + ADP + H(+) [RHEA:18189]
Other members. Genes: glgB (ES711_13495, A0A5C7ACJ7)
